Efferocytosis - Coccidioides posadasii
KEGG pathway cpw04148
Organism: Coccidioides posadasii (Eukaryotes > Fungi > Ascomycetes > Eurotiomycetes)
Derived from the reference map by orthology, which does not show that the pathway is active here.
Class: Cellular Processes > Transport and catabolism

Interactions and regulation (reference wiring, genes placed by orthology):
* Key: -> activation, -| inhibition, => induced expression, =| repressed expression, --- binding, -+- dissociation, ..> indirect effect, -/- lost interaction, ... state change.
* CPC735_054960 [DRS2] --- CPC735_037700 [TMEM30]
* CPC735_054960 [DRS2] ... Phosphatidylserine
* CPC735_063280 [RAB5C]/CPC735_005480 [RAB5C] --- CPC735_009700 [VPS3] group (CPC735_009700 [VPS3], CPC735_070160 [VPS8], CPC735_023270 [VPS11], CPC735_016620 [VPS16], CPC735_025990 [VPS18], CPC735_071700 [VPS33A])
* CPC735_015900 [DUSP2S] -| CPC735_047700 [ERK]
* CPC735_047700 [ERK] => CPC735_001140 [ATP2A] (indirect effect)
* CPC735_031050 [PQLC2]/CPC735_003620 [PQLC2]/CPC735_014950 [PQLC2] ... L-Arginine
* CPC735_023270 [VPS11] group (CPC735_023270 [VPS11], CPC735_016620 [VPS16], CPC735_025990 [VPS18], CPC735_071700 [VPS33A], CPC735_065970 [VPS39], CPC735_005040 [VPS41]) --- CPC735_016370 [RAB7A]

Genes:
* CPC735_033220: Diacylglycerol kinase catalytic domain family protein [K04718; EC 2.7.1.91]
* CPC735_047700: mitogen-activated protein kinase, putative [K04371; EC 2.7.11.24]
* CPC735_001140: sarcoplasmic/endoplasmic reticulum calcium-translocating P-type ATPase, putative [K05853; EC 7.2.2.10]
* CPC735_025180: Mitogen-activated protein kinase, putative [K04441; EC 2.7.11.24]
* CPC735_015900: Dual specificity phosphatase, catalytic domain containing protein [K04459; EC 3.1.3.16, 3.1.3.48]
* CPC735_054960: phospholipid-transporting ATPase, putative [K14802; EC 7.6.2.1]
* CPC735_037700: LEM3 family / CDC50 family protein [K26935]
* CPC735_039540: hypothetical protein [K12366]
* CPC735_057900: Rho GTPase, putative [K04392]
* CPC735_063280: Ras-related protein ypt5, putative [K07889]
* CPC735_005480: Ras family protein [K07889]
* CPC735_009700: hypothetical protein [K20177]
* CPC735_070160: hypothetical protein [K20178]
* CPC735_023270: vacuolar membrane protein pep11, putative [K20179]
* CPC735_016620: Vps16 family protein [K20180]
* CPC735_025990: Pep3/Vps18/deep orange family protein [K20181]
* CPC735_071700: vacuolar sorting protein, putative [K20182]
* CPC735_065970: AvaB protein, putative [K20183]
* CPC735_005040: WD domain, G-beta repeat containing protein [K20184]
* CPC735_016370: Ras-related protein Rab7, putative [K07897; EC 3.6.5.2]
* CPC735_031050: PQ loop repeat family protein [K23678]
* CPC735_003620: PQ loop repeat family protein [K23678]
* CPC735_014950: PQ loop repeat family protein [K23678]
* CPC735_005980: arginase [K01476; EC 3.5.3.1]
* CPC735_063190: ornithine decarboxylase [K01581; EC 4.1.1.17]
* CPC735_019120: ornithine decarboxylase, putative [K01581; EC 4.1.1.17]
* CPC735_023820: cholesterol 25-hydroxylase, putative [K10223; EC 1.14.99.38]
* CPC735_055790: Ubiquinol-cytochrome c reductase iron-sulfur subunit, putative [K00411; EC 7.1.1.8]
* CPC735_031640: ab-hydrolase associated lipase region family protein [K01052; EC 3.1.1.13]
